D-Alanine metabolism in unclassified Collinsella (metagenomic species pangenome msp_1159)
Subsystem of Gut microbiome atlas model msp_1159, a genome-scale metabolic model of unclassified Collinsella (metagenomic species pangenome msp_1159). It holds 3 reactions.
The model file names no subsystems; reactions are grouped by the subsystem or pathway that their identifiers have in BiGG, VMH, KEGG or MetaCyc, so a group may be only a fragment of its pathway.

- L-Alanine <-> D-Alanine in the cytosol. L-Alanine racemase (EC 5.1.1.1), no gene assigned.
- ATP + 2 D-Alanine -> ADP + Phosphate + H+ + Ala-Ala in the cytosol. D-AlanineD-Alanine ligase (ADP-forming) (EC 6.3.2.4), no gene assigned.
- ATP + D-Alanine + (Ribitol phosphate)n <-> PPi + AMP + O-D-Alanyl-poly(ribitol phosphate) in the cytosol. D-Alanine:poly(ribitol phosphate) ligase (AMP-forming) (EC 6.1.1.13), no gene assigned.